beta-Lactam resistance - Corallococcus exiguus
KEGG pathway cexi01501
Organism: Corallococcus exiguus (Prokaryotes > Bacteria > Myxococcota > Corallococcus)
Derived from the reference map by orthology, which does not show that the pathway is active here.
Class: Human Diseases > Drug resistance: antimicrobial

The beta-lactam antibiotics are the most widely used group of antibiotics, which exert their effect by interfering with the structural crosslinking of peptidoglycans in bacterial cell walls. Over the past decades, a rapid increase in the number of beta-lactam-resistant clinical isolates is observed. Bacterial resistance to beta-lactam antibiotics can be achieved by any of the following strategies: producing inactivating enzymes called beta-lactamases, altering the beta-lactam targets of penicillin-binding proteins (PBPs), reducing transport of beta-lactams into the periplasmic space via changes in porins, and using the mechanisms for exclusion of beta-lactams by way of efflux pumps. Resistance may result from intrinsic properties of organisms, through gene mutations, and through plasmid- and transposon-specified genes.

Interactions and regulation (reference wiring, genes placed by orthology)
- bla inhibits beta-Lactam antibiotics.
- beta-Lactam antibiotics inhibits ACN6A2_05380 [mrcA]/ACN6A2_25820 [mrcA], mrdA, ACN6A2_27710 [ftsI] and the complex of ACN6A2_02935 [acrB] group (ACN6A2_02935 [acrB], ACN6A2_08150 [acrB], ACN6A2_08270 [acrB], ACN6A2_14305 [acrB], ACN6A2_14945 [acrB], ACN6A2_16675 [acrB], ACN6A2_23910 [acrB], ACN6A2_32990 [acrB], ACN6A2_37925 [acrB]) + ACN6A2_02930 [acrA] group (ACN6A2_02930 [acrA], ACN6A2_08155 [acrA], ACN6A2_08275 [acrA], ACN6A2_14310 [acrA], ACN6A2_14950 [acrA], ACN6A2_16670 [acrA], ACN6A2_23905 [acrA], ACN6A2_28500 [acrA]) + ACN6A2_02925 [tolC] group (ACN6A2_02925 [tolC], ACN6A2_19040 [tolC], ACN6A2_22585 [tolC], ACN6A2_37915 [tolC], ACN6A2_38895 [tolC], ACN6A2_08145 [oprM], ACN6A2_16665 [oprM], ACN6A2_24730 [oprM]).
- beta-Lactam antibiotics indirectly activates ACN6A2_04265 [ampG] and ACN6A2_06835 [oppA] group (ACN6A2_06835 [oppA], ACN6A2_06830 [oppB], ACN6A2_06825 [oppC], ACN6A2_41875 [oppD]).
- ACN6A2_06835 [oppA] group indirectly activates nagZ.
- nagZ indirectly inhibits ACN6A2_08730 [blaI]/ACN6A2_10250 [blaI].
- ACN6A2_04265 [ampG] indirectly activates nagZ.

Genes
- ACN6A2_04265: AmpG family muropeptide MFS transporter [K08218]
- nagZ (ACN6A2_22155): (GenBank) beta-N-acetylhexosaminidase [K01207; EC 3.2.1.52]
- ACN6A2_06835: peptide ABC transporter substrate-binding protein [K15580]
- ACN6A2_06830: ABC transporter permease subunit [K15581]
- ACN6A2_06825: ABC transporter permease subunit [K15582]
- ACN6A2_41875: ABC transporter ATP-binding protein [K15583]
- ACN6A2_08730: BlaI/MecI/CopY family transcriptional regulator [K02171]
- ACN6A2_10250: BlaI/MecI/CopY family transcriptional regulator [K02171]
- ACN6A2_11445: RNA ligase RtcB family protein [K18148]
- ACN6A2_02930: efflux RND transporter periplasmic adaptor subunit [K03585]
- ACN6A2_08155: efflux RND transporter periplasmic adaptor subunit [K03585]
- ACN6A2_08275: efflux RND transporter periplasmic adaptor subunit [K03585]
- ACN6A2_14310: efflux RND transporter periplasmic adaptor subunit [K03585]
- ACN6A2_14950: efflux RND transporter periplasmic adaptor subunit [K03585]
- ACN6A2_16670: efflux RND transporter periplasmic adaptor subunit [K03585]
- ACN6A2_23905: efflux RND transporter periplasmic adaptor subunit [K03585]
- ACN6A2_28500: efflux RND transporter periplasmic adaptor subunit [K03585]
- ACN6A2_02935: efflux RND transporter permease subunit [K18138]
- ACN6A2_08150: efflux RND transporter permease subunit [K18138]
- ACN6A2_08270: efflux RND transporter permease subunit [K18138]
- ACN6A2_14305: efflux RND transporter permease subunit [K18138]
- ACN6A2_14945: efflux RND transporter permease subunit [K18138]
- ACN6A2_16675: efflux RND transporter permease subunit [K18138]
- ACN6A2_23910: efflux RND transporter permease subunit [K18138]
- ACN6A2_32990: efflux RND transporter permease subunit [K18138]
- ACN6A2_37925: efflux RND transporter permease subunit [K18138]
- ACN6A2_08145: TolC family protein [K18139]
- ACN6A2_16665: TolC family protein [K18139]
- ACN6A2_24730: efflux transporter outer membrane subunit [K18139]
- ACN6A2_02925: TolC family protein [K12340]
- ACN6A2_19040: TolC family protein [K12340]
- ACN6A2_22585: TolC family protein [K12340]
- ACN6A2_37915: TolC family protein [K12340]
- ACN6A2_38895: TolC family protein [K12340]
- ACN6A2_05380: penicillin-binding protein 1A [K05366; EC 2.4.99.28, 3.4.16.4]
- ACN6A2_25820: penicillin-binding protein 1A [K05366; EC 2.4.99.28, 3.4.16.4]
- mrdA (ACN6A2_31580): (GenBank) penicillin-binding protein 2 [K05515; EC 3.4.16.4]
- ACN6A2_27710: penicillin-binding protein [K03587; EC 3.4.16.4]
- bla (ACN6A2_22950): (GenBank) subclass B1 metallo-beta-lactamase [K17837; EC 3.5.2.6]
